Organism: Caldivirga maquilingensis IC-167, genome GCF_000018305.1 (Crenarchaeota); 1 of 5 orthologous groups of one pathway present.

- Lpd, Dihydrolipoyl dehydrogenase (COG1249; EC 1.8.1.4): CMAQ_RS01275 (WP_156769808.1, 485 aa), CMAQ_RS07740 (WP_012186547.1, 453 aa)
Not found in this genome: GcvP1 (COG0403), GcvP2 (COG1003), GcvT (COG0404), GcvH (COG0509)

Pathway or system: Glycine cleavage.
